Multi-process regulation > calcium-dependent signalling > SnRK2-interacting calcium sensor activities > SRC2-clade calcium sensor
Lupinus albus, MapMan bin assignment (PLAZA 5.0)

Identifier: 27.7.3.4
Parent bin: Multi-process regulation > calcium-dependent signalling > SnRK2-interacting calcium sensor activities

Genes assigned to this bin (3):
- Lalb_Chr21g0310921
- Lalb_Chr10g0091681
- Lalb_Chr03g0032001
